CDP-diacylglycerol biosynthesis in Novosphingobium flavum

Class: Phospholipid metabolism. Proteins placed by automatic annotation (unreviewed entries).

Sub-pathway: CDP-diacylglycerol from sn-glycerol 3-phosphate
Step 3 of 3: phosphatidate cytidylyltransferase (EC 2.7.7.41). Genes: H7F51_05000 (A0A7X1FQB0)
  a 1,2-diacyl-sn-glycero-3-phosphate + CTP + H(+) = a CDP-1,2-diacyl-sn-glycerol + diphosphate [RHEA:16229]
